Polypeptide chain elongation in Ignatzschineria indica

Class: Protein biosynthesis. Proteins placed by automatic annotation (unreviewed entries).

Other members. Genes: efp (DC082_00125, A0A2U2APX9)
